Taurine and hypotaurine metabolism in Burkholderia sp. (strain CCGE1003)
Subsystem of Path2Models BMID000000141562, a genome-scale metabolic model of Burkholderia sp. (strain CCGE1003). It holds 7 reactions and 24 genes.
The model assigns no subsystems; reactions are grouped by the KEGG pathway of their KEGG reaction, so a group may be only a fragment of its pathway. Arrows are two-way because the pipeline did not curate directions.

- H2O + L-alanine zwitterion + NAD(+) <=> H(+) + NADH(2-) + NH4(+) + pyruvate in the intracellular. L-Alanine:NAD+ oxidoreductase (deaminating) (EC 1.4.1.1), encoded by BC1003_4006 or BC1003_1519 or BC1003_4693 or MetaCyc_GBXV_4075_MONOMER.
- H2O + NAD(+) + L-glutamate <=> H(+) + NADH(2-) + NH4(+) + 2-oxoglutarate in the intracellular. L-glutamate:NAD+ oxidoreductase (deaminating) (EC 1.4.1.2, 1.4.1.3, 1.4.1.4), encoded by BC1003_5269 or BC1003_2944 or BC1003_1072 or BC1003_3189 or BC1003_3190 or MetaCyc_GBXV_5344_MONOMER.
- CO(2) + ammonioacetaldehyde + succinate(2-) + HSO(3)(-) <=> 2-oxoglutarate + taurine + dioxygen in the intracellular. Taurine, 2-oxoglutarate:O2 oxidoreductase (sulfite-forming) (EC 1.14.11.17), encoded by BC1003_1392 or BC1003_5158 or MetaCyc_GBXV_1409_MONOMER or MetaCyc_GBXV_5233_MONOMER.
- H(+) + 3-sulfino-L-alanine <=> dioxygen + L-cysteine zwitterion in the intracellular. L-Cysteine:oxygen oxidoreductase (EC 1.13.11.20), encoded by MetaCyc_GBXV_2046_MONOMER or MetaCyc_GBXV_2195_MONOMER.
- taurine + (5-L-Glutamyl)-peptide <=> a peptide + 5-Glutamyl-taurine in the intracellular. (5-L-glutamyl)-peptide:taurine 5-glutamyltransferase (EC 2.3.2.2), encoded by BC1003_2048 or BC1003_2441 or BC1003_5090 or BC1003_5973.
- CoA + acetyl phosphate(2-) <=> acetyl-CoA(4-) + phosphate in the intracellular. acetyl-CoA:phosphate acetyltransferase (EC 2.3.1.8), encoded by BC1003_1375 or MetaCyc_GBXV_3026_MONOMER.
- acetyl phosphate(2-) + ADP <=> acetate + ATP in the intracellular. ATP:acetate phosphotransferase (EC 2.7.2.1, 2.7.2.15), encoded by BC1003_3684 or MetaCyc_GBXV_3753_MONOMER.